# Sulfur metabolism - Pseudomonas sp. StFLB209
KEGG pathway pses00920
Organism: Pseudomonas sp. StFLB209 (Prokaryotes > Bacteria > other Gammaproteobacteria > Pseudomonas)
Projected from a reference pathway through KEGG orthologs, so not all of it need apply to this organism.
Class: Metabolism > Energy metabolism

[Assimilatory sulfate reduction, sulfate => H2S (module M00176, complete in this genome)]
1. Sulfate <=> Adenylyl sulfate. ATP + Sulfate <=> Diphosphate + Adenylyl sulfate (R00529, EC 2.7.7.4). Catalysed by bifunctional enzyme CysN/CysC: PSCI_2831; sulfate adenylyltransferase subunit 2: PSCI_2830.
2. Adenylyl sulfate => 3'-Phosphoadenylyl sulfate. ATP + Adenylyl sulfate <=> ADP + 3'-Phosphoadenylyl sulfate (R00509, EC 2.7.1.25). Catalysed by adenylylsulfate kinase: cysC (PSCI_4261); bifunctional enzyme CysN/CysC: PSCI_2831.
3. 3'-Phosphoadenylyl sulfate => Sulfite. Thioredoxin + 3'-Phosphoadenylyl sulfate <=> Thioredoxin disulfide + Sulfite + Adenosine 3',5'-bisphosphate (R02021, EC 1.8.4.8). Catalysed by phosphoadenosine phosphosulfate reductase: PSCI_4842.
4. Sulfite <=> Hydrogen sulfide. Hydrogen sulfide + 3 NADP+ + 3 H2O <=> Sulfite + 3 NADPH + 3 H+ (R00858, EC 1.8.1.2). Catalysed by sulfite reductase (NADPH) flavoprotein alpha-component: PSCI_2558; sulfite reductase (NADPH) hemoprotein beta-component: PSCI_4325.

[Cysteine biosynthesis, serine => cysteine (module M00021, complete in this genome)]
1. L-Serine => O-Acetyl-L-serine. L-Serine + Acetyl-CoA <=> O-Acetyl-L-serine + CoA (R00586, EC 2.3.1.30). Catalysed by serine O-acetyltransferase: PSCI_2090, PSCI_0569.
2. O-Acetyl-L-serine + Hydrogen sulfide => L-Cysteine. O-Acetyl-L-serine + Hydrogen sulfide <=> L-Cysteine + Acetate (R00897, EC 2.5.1.47). Catalysed by cysteine synthase: PSCI_3312.

[Further reactions]
* 3-(Methylthio)propanoyl-CoA => 3-(Methylthio)acryloyl-CoA. 3-(Methylthio)propanoyl-CoA + Acceptor <=> 3-(Methylthio)acryloyl-CoA + Reduced acceptor (R11130, EC 1.3.99.41). Catalysed by 3-(methylsulfanyl)propanoyl-CoA dehydrogenase: PSCI_1282, PSCI_1284.
* Thiosulfate => Sulfate. Thiosulfate + 5 H2O + 8 Ferricytochrome c <=> 2 Sulfate + 8 Ferrocytochrome c + 10 H+ (R10151). Catalysed by S-sulfosulfanyl-L-cysteine sulfohydrolase: PSCI_2482.
* 3'-Phosphoadenylyl sulfate => Adenylyl sulfate. 3'-Phosphoadenylyl sulfate + H2O <=> Adenylyl sulfate + Orthophosphate (R00508, EC 3.1.3.7). Catalysed by 3'(2'), 5'-bisphosphate nucleotidase: PSCI_1933.
* O-Succinyl-L-homoserine + Hydrogen sulfide => Succinate + L-Homocysteine. O-Succinyl-L-homoserine + Hydrogen sulfide <=> L-Homocysteine + Succinate (R01288, EC 2.5.1.-). Catalysed by O-succinylhomoserine sulfhydrylase: PSCI_5572.
* Thiosulfate => Sulfite. Thiosulfate + Cyanide ion <=> Sulfite + Thiocyanate (R01931, EC 2.8.1.1). Catalysed by thiosulfate/3-mercaptopyruvate sulfurtransferase: PSCI_2176, PSCI_2350; thiosulfate sulfurtransferase: glpE (PSCI_1242).
* L-Homoserine => O-Succinyl-L-homoserine. Succinyl-CoA + L-Homoserine <=> CoA + O-Succinyl-L-homoserine (R01777, EC 2.3.1.46). Catalysed by homoserine O-acetyltransferase/O-succinyltransferase: metX (PSCI_2001).
* Taurine => Sulfite. Taurine + 2-Oxoglutarate + Oxygen <=> Sulfite + Aminoacetaldehyde + Succinate + CO2 (R05320, EC 1.14.11.17). Catalysed by taurine dioxygenase: tauD (PSCI_1477), PSCI_4401.
* Alkanesulfonate => Sulfite. Alkanesulfonate + Reduced FMN + Oxygen <=> Aldehyde + FMN + Sulfite + H2O (R07210, EC 1.14.14.5). Catalysed by FMN reductase: PSCI_5462; alkanesulfonate monooxygenase: PSCI_0868, PSCI_2461, PSCI_2467, PSCI_2472, PSCI_2475, ssuD (PSCI_0271), PSCI_3629, PSCI_5015, PSCI_3757.
* Methanesulfonic acid => Sulfite. Methanesulfonic acid + Reduced FMN + Oxygen <=> FMN + Sulfite + H2O + Formaldehyde (R10206, EC 1.14.14.34, 1.14.14.5). Catalysed by FMN reductase: PSCI_5462; alkanesulfonate monooxygenase: PSCI_0868, PSCI_2461, PSCI_2467, PSCI_2472, PSCI_2475, ssuD, PSCI_3629, PSCI_5015, PSCI_3757.

[Other genes on the map]
* PSCI_3518: sulfate ABC transporter periplasmic sulfate-binding protein [K02048]
* PSCI_1959: sulfate-binding protein [K23163]
* PSCI_1960: binding-protein-dependent transport system inner membrane protein [K02046]
* PSCI_1961: sulfate ABC transporter, permease protein CysW [K02047]
* PSCI_1962: sulfate/thiosulfate import ATP-binding protein cysA [K02045; EC 7.3.2.3]
* tauA_1 (PSCI_4404): taurine ABC transporter, periplasmic taurine-binding protein [K15551]
* tauC (PSCI_4402): taurine ABC transporter, permease protein [K15552]
* tauB (PSCI_4403): taurine transporter ATP-binding subunit [K10831; EC 7.6.2.7]
* PSCI_4731: ABC transporter periplasmic substrate-binding protein [K15553]
* PSCI_2032: aliphatic sulfonates family ABC transporter, periplasmic substrate-binding protein [K15553]
* PSCI_2035: sulfonate ABC transporter periplasmic sulfonate-binding protein [K15553]
* PSCI_2150: alkanesulfonate transporter substrate-binding subunit [K15553]
* PSCI_1476: sulfate ester transport system substrate-binding protein [K15553]
* atsR (PSCI_0865): sulfate ester ABC transporter, periplasmic sulfate ester-binding protein AtsR [K15553]
* PSCI_0871: ABC transporter, substrate-binding protein, aliphatic sulfonate [K15553]
* PSCI_5011: aliphatic sulfonate ABC transporter periplasmic substrate-binding protein [K15553]
* atsR (PSCI_4685): alkanesulfonates-binding protein [K15553]
* PSCI_4729: aliphatic sulfonate ABC transporter periplasmic substrate-binding protein [K15553]
* PSCI_3628: periplasmic aliphatic sulfonate-binding protein [K15553]
* PSCI_0270: aliphatic sulfonate ABC transporter periplasmic substrate-binding protein [K15553]
* PSCI_1267: taurine ABC transporter substrate-binding protein [K15553]
* PSCI_2076: sulfonate/nitrate/taurine transport system substrate-binding protein [K15553]
* PSCI_2036: aliphatic sulfonates ABC transporter permease [K15554]
* PSCI_0200: sulfonate ABC transporter permease [K15554]
* PSCI_0866: ABC nitrate/sulfonate/bicarbonate transport system, permease component [K15554]
* PSCI_0872: binding-protein-dependent transport system inner membrane protein [K15554]
* PSCI_1268: nitrate/sulfonate/bicarbonate ABC transporter inner membrane protein [K15554]
* PSCI_2075: binding-protein-dependent transport system inner membrane protein [K15554]
* ssuB (PSCI_2037): aliphatic sulfonates transport ATP-binding subunit [K15555; EC 7.6.2.14]
* PSCI_0199: ABC transporter ATP-binding subunit [K15555; EC 7.6.2.14]
* atsC (PSCI_0867): sulfate ester ABC transporter, ATP-binding protein AtsC [K15555; EC 7.6.2.14]
* ssuB (PSCI_0873): aliphatic sulfonates ABC transporter, ATP-binding protein [K15555; EC 7.6.2.14]
* PSCI_2074: ABC transporter [K15555; EC 7.6.2.14]
* PSCI_1269: ABC transporter [K15555; EC 7.6.2.14]

[Modules complete in this genome]
* Cysteine biosynthesis, serine => cysteine (M00021)
* Assimilatory sulfate reduction, sulfate => H2S (M00176)
